Carbohydrate-active enzymes of one genome, by CAZy family (locus or protein name [GenBank protein]).
Glycoside Hydrolases (GH) in 27 proteins; GlycosylTransferases (GT) in 29 proteins; Carbohydrate Esterases (CE) in 2 proteins; Carbohydrate-Binding Modules (CBM) in 6 proteins

GH2 (1): AAGU70_15580 (UidA) [XHQ98528.1]
GH3 (3): AAGU70_08565 (NagZ) [XHR00362.1]; AAGU70_14830 [XHQ98400.1]; AAGU70_12270 (BglX) [XHQ97983.1]
GH4 (1): AAGU70_15535 [XHQ98522.1]
GH8 (1): AAGU70_17125 (BcsZ) [XHQ98795.1]
GH13 (1): AAGU70_09975 [XHR00555.1]
GH18+GH18+GH18 (1): AAGU70_10110 (fragment) [XHQ97614.1]
GH20 (1): AAGU70_13425 [XHR00596.1]
GH23 (6): AAGU70_04690 [XHQ99726.1]; AAGU70_03105 (SltY) [XHR00465.1]; AAGU70_04320 (MltF) [XHQ99667.1]; AAGU70_08285 [XHR00315.1]; AAGU70_13665 [XHQ98211.1]; AAGU70_01255 (MltC) [XHQ99137.1]
GH23+CBM50+CBM50 (1): AAGU70_14615 (MltD) [XHQ98373.1]
GH73 (1): AAGU70_06505 (FlgJ) [XHR00019.1]
GH77 (1): AAGU70_16735 (MalQ) [XHQ98733.1]
GH102 (1): AAGU70_04010 (MltA) [XHQ99611.1]
GH103 (1): AAGU70_12955 (MltB) [XHQ98106.1]
GH105 (1): AAGU70_12855 [XHQ98087.1]
GH108 (2): AAGU70_10535 [XHQ97676.1]; AAGU70_09430 [XHQ97503.1]
GH186 (1): AAGU70_06075 [XHQ99956.1]
GHnc (1): AAGU70_18100 [XHR00699.1]
GT2 (2): AAGU70_00255 [XHQ98980.1]; AAGU70_06785 (ArnC) [XHR00065.1]
GT4 (6): AAGU70_00285 (fragment) [XHQ98986.1]; AAGU70_00265 [XHQ98982.1]; AAGU70_00270 [XHQ98983.1]; AAGU70_06255 [XHQ99986.1]; AAGU70_06250 [XHQ99985.1]; AAGU70_00290 [XHQ98987.1]
GT5 (1): AAGU70_16760 (GlgA) [XHQ98737.1]
GT9 (3): AAGU70_00275 (RfaQ) [XHQ98984.1]; AAGU70_00300 (RfaC) [XHQ98989.1]; AAGU70_00305 (RfaF) [XHQ98990.1]
GT19 (1): AAGU70_04165 (LpxB) [XHQ99642.1]
GT25 (3): AAGU70_11775 [XHQ97893.1]; AAGU70_06245 [XHQ99984.1]; AAGU70_11755 [XHQ97891.1]
GT26 (1): AAGU70_00460 (WecG) [XHQ99019.1]
GT28 (1): AAGU70_03620 (MurG) [XHQ99546.1]
GT30 (1): AAGU70_00260 (WaaA) [XHQ98981.1]
GT35 (2): AAGU70_16765 (GlgP) [XHR00633.1]; AAGU70_16730 (MalP) [XHQ98732.1]
GT51 (2): AAGU70_03910 (MrcB) [XHQ99595.1]; AAGU70_03050 (MtgA) [XHQ99448.1]
GT52 (1): AAGU70_06280 [XHQ99991.1]
GT56 (1): AAGU70_00450 [XHQ99017.1]
GT83 (1): AAGU70_06800 (ArnT) [XHR00068.1]
GT119 (1): AAGU70_13615 (MrdB) [XHQ98201.1]
GT120 (1): AAGU70_00455 (WzyE) [XHQ99018.1]
GT121 (1): AAGU70_00295 [XHQ98988.1]
CE9 (1): AAGU70_13455 (NagA) [XHQ98178.1]
CE11 (1): AAGU70_03650 (LpxC) [XHQ99552.1]
CBM34+GH13 (1): AAGU70_04990 (MalZ) [XHQ99775.1]
CBM48+GH13 (1): AAGU70_16750 (GlgX) [XHR00632.1]
CBM50 (2): AAGU70_14865 (NlpD) [XHR00609.1]; AAGU70_07615 (MepM) [XHR00198.1]
CBM50+CBM50 (1): AAGU70_01625 (AmiB) [XHR00450.1]

The entry described above is Edwardsiella ictaluri Ei-84.